Coenzyme metabolism > NAD/NADP biosynthesis > Preiss-Handler salvage pathway > nicotinamidase (NIC)
Eragrostis curvula, MapMan bin assignment (PLAZA 5.0)

Identifier: 7.9.2.1
Parent bin: Coenzyme metabolism > NAD/NADP biosynthesis > Preiss-Handler salvage pathway

Genes assigned to this bin (3):
- EJB05_20915
- EJB05_20917
- EJB05_38642
